RNA processing > RNA homeostasis > Exon Junction complex (EJC) > peripheral components > component PININ
Zea mays, MapMan bin assignment (MapMan store resource 537)

Identifier: 16.4.5.2.5
Parent bin: RNA processing > RNA homeostasis > Exon Junction complex (EJC) > peripheral components

Genes assigned to this bin (4):
LOC100191788, LOC100283191, Zm00001d034690, Zm00001d042219
